Two-component system - Deinococcus wulumuqiensis
KEGG pathway dwu02020
Organism: Deinococcus wulumuqiensis (Prokaryotes > Bacteria > Deinococcota > Deinococcus)
Genes are placed on KEGG's reference pathway by orthology. The organism may not use every step.
Class: Environmental Information Processing > Signal transduction

Interactions and regulation (reference wiring, genes placed by orthology):
Key: -> activation, -| inhibition, => induced expression, =| repressed expression, --- binding, -+- dissociation, ..> indirect effect, -/- lost interaction, ... state change.
DVJ83_07400 [phoB1] => DVJ83_15850 [ALP]
Potassium cation -> DVJ83_18690 [kdpD]
DVJ83_18530 [desK] -> DVJ83_18535 [desR] (phosphorylation)

Genes:
DVJ83_07400: DNA-binding response regulator [K07658]
DVJ83_15850: alkaline phosphatase [K01077; EC 3.1.3.1]
pstS (DVJ83_13905): phosphate ABC transporter substrate-binding protein PstS [K02040]
DVJ83_07615: serine protease [K04771; EC 3.4.21.107]
DVJ83_09925: DNA-binding response regulator [K07665]
DVJ83_18690: sensor histidine kinase KdpD [K07646; EC 2.7.13.3]
DVJ83_16595: tripartite tricarboxylate transporter permease [K07793]
DVJ83_16590: tripartite tricarboxylate transporter TctB family protein [K07794]
DVJ83_16585: tripartite tricarboxylate transporter substrate binding protein [K07795]
DVJ83_10965: heme
DVJ83_11105: chromosomal replication initiator protein DnaA [K02313]
DVJ83_04990: CoA ester lyase [K01644; EC 4.1.3.34]
DVJ83_10735: NAD-dependent malic enzyme [K00027; EC 1.1.1.38]
DVJ83_14625: NAD-dependent malic enzyme [K00027; EC 1.1.1.38]
DVJ83_06615: ATP-binding cassette domain-containing protein [K09697; EC 7.2.2.4]
DVJ83_06620: ABC transporter permease [K09696]
DVJ83_18530: sensor histidine kinase [K07778; EC 2.7.13.3]
DVJ83_18535: DNA-binding response regulator [K07693]
DVJ83_07845: P-II family nitrogen regulator [K04751]
glnA (DVJ83_00040): type I glutamate--ammonia ligase [K01915; EC 6.3.1.2]
DVJ83_01200: glutamine synthetase type III [K01915; EC 6.3.1.2]
DVJ83_01625: acetyl-CoA C-acetyltransferase [K00626; EC 2.3.1.9]
DVJ83_02910: acetyl-CoA C-acetyltransferase [K00626; EC 2.3.1.9]
DVJ83_08545: type II secretion system protein [K02650]
DVJ83_08550: type II secretion system protein [K02650]
DVJ83_16230: type II secretion system protein [K02650]
DVJ83_18190: type II secretion system protein [K02650]
DVJ83_14325: methyl-accepting chemotaxis protein [K02660]
DVJ83_14330: HAMP domain-containing protein [K02660]
DVJ83_14335: methyl-accepting chemotaxis protein [K02660]
DVJ83_14340: hybrid sensor histidine kinase/response regulator [K06596]
DVJ83_05790: Crp/Fnr family transcriptional regulator [K10914]
DVJ83_06250: Crp/Fnr family transcriptional regulator [K10914]
DVJ83_09560: Crp/Fnr family transcriptional regulator [K10914]
DVJ83_03230: UDP-N-acetylglucosamine 2-epimerase (non-hydrolyzing) [K01791; EC 5.1.3.14]
DVJ83_04470: acetyl-CoA C-acyltransferase [K00626; EC 2.3.1.9]
DVJ83_06835: DNA-binding response regulator
